Organism: Citrus clementina
Source: MapMan bin assignment (PLAZA 5.0)

Genes assigned to this bin (30):
LOC18046924, LOC18039069, LOC18032270, LOC18036440, LOC18050587, LOC18042584, LOC18035441, LOC18044101, Ciclev10017867m.g, LOC18050740, LOC18050461, LOC18044568, LOC18043514, LOC18039634, Ciclev10015819m.g, LOC18040120, LOC18033520, LOC18043024, LOC18038637, LOC18044186, LOC18032066, LOC18034354, LOC18044846, LOC18049130, LOC18034704,
LOC18050588, LOC18055574, LOC18032999, LOC18040671, LOC18045532

MapMan bin: RNA biosynthesis > transcriptional regulation > MYB  transcription factor superfamily > transcription factor (GARP)
Identifier: 15.5.2.3
Parent bin: RNA biosynthesis > transcriptional regulation > MYB  transcription factor superfamily
